One subsystem of AGORA2 Weissella ceti NC36, a genome-scale metabolic model of Weissella ceti NC36, version 2.01: 6 reactions and 3 genes.

1. geranylgeranyltranstransferase, EC 2.5.1.81
   2-trans,6-trans,10-trans-geranylgeranyl diphosphate(3-) + Isopentenyl diphosphate -> all-trans-Pentaprenyl diphosphate + Diphosphate  (cytosol)
   Genes: WCNC_RS03280

2. trans-pentaprenyltranstransferase, EC 2.5.1.90
   Isopentenyl diphosphate + all-trans-Pentaprenyl diphosphate -> all-trans-Hexaprenyl diphosphate + Diphosphate  (cytosol)
   Genes: WCNC_RS03280

3. trans-hexaprenyltranstransferase, EC 2.5.1.30
   all-trans-Hexaprenyl diphosphate + Isopentenyl diphosphate -> all-trans-Heptaprenyl diphosphate + Diphosphate  (cytosol)
   Genes: WCNC_RS03280 and unknown gene

4. all-trans-Heptaprenyltransferase, EC 2.5.1.90
   all-trans-Heptaprenyl diphosphate + Isopentenyl diphosphate -> all-trans-Octaprenyl diphosphate + Diphosphate  (cytosol)

5. 2-C-methyl-D-erythritol 4-phosphate cytidylyltransferase, EC 2.7.7.60
   2-C-methyl-D-erythritol 4-phosphate + CTP + H+ -> 4-(cytidine 5-diphospho)-2-C-methyl-D-erythritol + Diphosphate  (cytosol)
   Genes: WCNC_RS05230

6. 4-(cytidine 5-diphospho)-2-C-methyl-D-erythritol kinase, EC 2.7.1.148
   4-(cytidine 5-diphospho)-2-C-methyl-D-erythritol + ATP -> 2-phospho-4-(cytidine 5-diphospho)-2-C-methyl-D-erythritol + ADP + H+  (cytosol)
   Genes: WCNC_RS00850

Subsystem: Terpenoid backbone biosynthesis